Protein biosynthesis > mRNA quality control > NGD No-Go Decay > Ribosome-associated Quality Control (RQC) complex > component RQC1
Triticum dicoccoides, MapMan bin assignment (PLAZA 5.0)

Identifier: 17.3.3.2.2
Parent bin: Protein biosynthesis > mRNA quality control > NGD No-Go Decay > Ribosome-associated Quality Control (RQC) complex

Genes assigned to this bin (3):
- LOC119302470 (transcription factor 25-like)
- TRIDC5BG067820
- LOC119311122 (transcription factor 25-like)
